Lipid metabolism > glycerolipid biosynthesis > phosphatidylcholine
Schrenkiella parvula, MapMan bin assignment (PLAZA 5.0)

Identifier: 5.2.5
Parent bin: Lipid metabolism > glycerolipid biosynthesis
Child terms with annotated genes: Lipid metabolism > glycerolipid biosynthesis > phosphatidylcholine > phospho-base N-methyltransferase (3); Lipid metabolism > glycerolipid biosynthesis > phosphatidylcholine > phosphotidyl-base N-methyltransferase (1); Lipid metabolism > glycerolipid biosynthesis > phosphatidylcholine > CTP:phosphorylcholine cytidylyltransferase (3); Lipid metabolism > glycerolipid biosynthesis > phosphatidylcholine > aminoalcohol phosphotransferase (2); Lipid metabolism > glycerolipid biosynthesis > phosphatidylcholine > choline homeostasis (7); Lipid metabolism > glycerolipid biosynthesis > phosphatidylcholine > acyl-CoA:lysophosphatidylcholine acyltransferase (2); Lipid metabolism > glycerolipid biosynthesis > phosphatidylcholine > phosphatidylcholine:diacylglycerol cholinephosphotransferase (PDCT) (2)

Lipid metabolism > glycerolipid biosynthesis > phosphatidylcholine > phospho-base N-methyltransferase (3):
- Sp1g35550
- Sp3g16110
- Sp5g28760

Lipid metabolism > glycerolipid biosynthesis > phosphatidylcholine > phosphotidyl-base N-methyltransferase (1):
- Sp5g34900

Lipid metabolism > glycerolipid biosynthesis > phosphatidylcholine > CTP:phosphorylcholine cytidylyltransferase (3):
- Sp1g04170
- Sp4g14650
- Sp7g13360

Lipid metabolism > glycerolipid biosynthesis > phosphatidylcholine > aminoalcohol phosphotransferase (2):
- Sp1g11950
- Sp2g14850

Lipid metabolism > glycerolipid biosynthesis > phosphatidylcholine > choline homeostasis (7):
Sp5g26730 Sp5g27970 Sp6g07740 Sp5g29480 Sp1g29350 Sp7g27390 Sp1g15800

Lipid metabolism > glycerolipid biosynthesis > phosphatidylcholine > acyl-CoA:lysophosphatidylcholine acyltransferase (2):
- Sp1g11230
- Sp2g01520

Lipid metabolism > glycerolipid biosynthesis > phosphatidylcholine > phosphatidylcholine:diacylglycerol cholinephosphotransferase (PDCT) (2):
Sp3g14140, Sp6g17250
